Responses to stimuli: abiotic stimuli and stresses

Organism: Medicago truncatula
Source: Plant Reactome R-MTR-8932729; GO: response to stimulus (GO:0050896)

Inferred computationally, by protein orthology, from the curated rice pathway; names of forms and residue numbers follow that pathway's proteins.

Child pathways:
- Response to cold temperature
- Response to submergence
- Response to Drought
- Flowering under drought stress
- Response to heavy metals
- Response to salinity
- Gravitropism under normal or artificial gravity environments

Members (sub-pathways included) (265): LOC112417578, LOC112418699, LOC112419118, LOC112420472, LOC112421255, LOC112421318, LOC11405228, LOC11405406, LOC11405445, LOC11405858, LOC11405937, LOC11406426, LOC11406488, LOC11406910, LOC11407081, LOC11407095, LOC11407610, LOC11407682, LOC11407982, LOC11408024, LOC11409087, LOC11409428, LOC11409538, LOC11409551, LOC11410007, LOC11410353, LOC11410403, LOC11410546, LOC11410745, LOC11411017, LOC11411153, LOC11411283, LOC11411695, LOC11411907, LOC11412063, LOC11412115, LOC11412143, LOC11412223, LOC11413484, LOC11413490, LOC11413693, LOC11414664, LOC11414798, LOC11415137, LOC11415254, LOC11415276, LOC11415407, LOC11415731, LOC11416031, LOC11416125, LOC11416750, LOC11417144, LOC11417379, LOC11417962, LOC11418113, LOC11418384, LOC11418697, LOC11418713, LOC11418715, LOC11419051, LOC11419432, LOC11420025, LOC11420119, LOC11420444, LOC11420490, LOC11420997, LOC11421652, LOC11421702, LOC11422381, LOC11422563, LOC11422653, LOC11422671, LOC11422839, LOC11422976, LOC11423151, LOC11423335, LOC11423389, LOC11423423, LOC11424662, LOC11425184, LOC11425747, LOC11427173, LOC11427675, LOC11427810, LOC11428031, LOC11428057, LOC11428190, LOC11428221, LOC11428883, LOC11429398, LOC11429596, LOC11429781, LOC11429817, LOC11430038, LOC11430503, LOC11430554, LOC11430637, LOC11430800, LOC11431072, LOC11431242, LOC11431621, LOC11431819, LOC11431871, LOC11431922, LOC11432262, LOC11432542, LOC11432649, LOC11432754, LOC11432890, LOC11433603, LOC11433685, LOC11433939, LOC11434091, LOC11434146, LOC11434624, LOC11434670, LOC11435200, LOC11435594, LOC11436276, LOC11436357, LOC11436458, LOC11436552, LOC11436565, LOC11437084, LOC11437113, LOC11437172, LOC11437925, LOC11438253, LOC11438435, LOC11438458, LOC11438570, LOC11438571, LOC11438832, LOC11438975, LOC11440156, LOC11440995, LOC11441008, LOC11441300, LOC11441751, LOC11441852, LOC11442014, LOC11442166, LOC11442235, LOC11443131, LOC11443305, LOC11443736, LOC11443777, LOC11444490, LOC11444674, LOC11445056, LOC11445217, LOC11445471, LOC11445855, LOC11446090, LOC11446092, LOC11446220, LOC11446546, LOC11446699, LOC11446876, LOC11446936, LOC120577367, LOC120579424, LOC120580940, LOC25480356, LOC25481431, LOC25482019, LOC25482021, LOC25482106, LOC25482157, LOC25482657, LOC25483199, LOC25483837, LOC25484213, LOC25484564, LOC25484575, LOC25484717, LOC25484733, LOC25484818, LOC25485140, LOC25485436, LOC25485498, LOC25485781, LOC25486118, LOC25486162, LOC25486432, LOC25486566, LOC25487163, LOC25487806, LOC25487980, LOC25488050, LOC25488556, LOC25488558, LOC25488573, LOC25488813, LOC25488992, LOC25489354, LOC25489428, LOC25489595, LOC25489677, LOC25489848, LOC25490207, LOC25490305, LOC25490895, LOC25493033, LOC25493036, LOC25493186, LOC25493326, LOC25493390, LOC25493649, LOC25493836, LOC25493897, LOC25493901, LOC25493935, LOC25494021, LOC25494205, LOC25495807, LOC25496996, LOC25497239, LOC25497240, LOC25497241, LOC25497250, LOC25497254, LOC25497260, LOC25497261, LOC25497263, LOC25497267, LOC25497637, LOC25498501, LOC25498599, LOC25498764, LOC25499096, LOC25499185, LOC25499260, LOC25499342, LOC25500617, LOC25501875, LOC25501933, LOC25501957, LOC25502123, LOC25502404, LOC25502460, PIN11, gene10325, gene11660, gene16696, gene19965, gene20063, gene22205, gene22665, gene23299, gene26027, gene29591, gene36272, gene36425, gene36426, gene36428, gene38382, gene42799, gene46318, gene48515, gene50790, gene6787, gene7835, gene7981, gene8922
Oryza sativa Japonica Group genes: CPK13, CPK5, RBOHE, RBOHF